One subsystem of Gut microbiome atlas model msp_0828, a genome-scale metabolic model of Massiliomicrobiota sp. An80 & An105 & An134 & An142 (metagenomic species pangenome msp_0828): 16 reactions.
The model file names no subsystems; reactions are grouped by the subsystem or pathway that their identifiers have in BiGG, VMH, KEGG or MetaCyc, so a group may be only a fragment of its pathway.

- 2 NAD + CoA + Mevalonic acid <=> 2 NADH + 2 H+ + HMG-CoA in the cytosol. (R)-Mevalonate:NAD+ oxidoreductase (CoA-acetylating) (EC 1.1.1.88), no gene assigned.
- ATP + 5-phosphomevalonate <=> ADP + 5-diphosphomevalonate in the cytosol. ATP:(R)-5-phosphomevalonate phosphotransferase (EC 2.7.4.2), no gene assigned.
- ATP + 5-diphosphomevalonate => ADP + Phosphate + CO2 + Isopentenyldiphosphate in the cytosol. ATP:(R)-5-diphosphomevalonate carboxy-lyase (dehydrating) (EC 4.1.1.33), no gene assigned.
- Isopentenyldiphosphate <=> DMAPP in the cytosol. Isopentenyl-diphosphate delta3-delta2-isomerase (EC 5.3.3.2), no gene assigned.
- Isopentenyldiphosphate + DMAPP => PPi + Geranyldiphosphate in the cytosol. Dimethylallyl-diphosphate:isopentenyl-diphosphate (EC 2.5.1.1, 2.5.1.10, 2.5.1.29), no gene assigned.
- Isopentenyldiphosphate + Geranyldiphosphate => PPi + Farnesyldiphosphate in the cytosol. Geranyl-diphosphate:isopentenyl-diphosphate geranyltrans-transferase (EC 2.5.1.1, 2.5.1.10, 2.5.1.29), no gene assigned.
- Isopentenyldiphosphate + Farnesyldiphosphate => PPi + Geranylgeranyl diphosphate in the cytosol. trans,trans-Farnesyl-diphosphate:isopentenyl-diphosphate (EC 2.5.1.29), no gene assigned.
- 7 Isopentenyldiphosphate + Farnesyldiphosphate => 7 PPi + all trans Decaprenyl diphosphate in the cytosol. decaprenyl synthase (EC 2.5.1.91), no gene assigned.
- 7 Isopentenyldiphosphate + trans,trans,cis-Geranylgeranyl diphosphate => 7 PPi + Bactoprenyl diphosphate in the cytosol. di-trans,poly-cis-Decaprenyl-diphosphate:isopentenyl-diphosphate (EC 2.5.1.31), no gene assigned.
- CTP + 2-C-methyl-D-erythritol4-phosphate <=> PPi + 4--cytidine5-diphospho-2-C-methyl-D-erythritol in the cytosol. CTP: 2-C-Methyl-D-erythritol 4-phosphate cytidylyltransferase (EC 2.7.7.60), no gene assigned.
- ATP + 4--cytidine5-diphospho-2-C-methyl-D-erythritol <=> ADP + 2-phospho-4--cytidine5-diphospho-2-C-methyl-D-erythritol in the cytosol. ATP: 4-(Cytidine 5'-diphospho)-2-C-methyl-D-erythritol (EC 2.7.1.148), no gene assigned.
- CMP + 2-C-methyl-D-erythritol2-4-cyclodiphosphate => 2-phospho-4--cytidine5-diphospho-2-C-methyl-D-erythritol in the cytosol. 2-Phospho-4-(cytidine 5'-diphospho)-2-C-methyl-D-erythritol (EC 4.6.1.12), no gene assigned.
- NADP + 2-C-methyl-D-erythritol4-phosphate <=> NADPH + H+ + 1-deoxy-D-xylulose5-phosphate in the cytosol. 1-Deoxy-D-xylulose-5-phosphate isomeroreductase (EC 1.1.1.267), no gene assigned.
- 2-C-methyl-D-erythritol2-4-cyclodiphosphate + 2 Reducedferredoxin <=> H2O + 1-Hydroxy-2-methyl-2-butenyl 4-diphosphate + 2 Oxidizedferredoxin in the cytosol. (E)-4-hydroxy-3-methylbut-2-en-1-yl-diphosphate:oxidized ferredoxinoxidoreductase (hydrating) (EC 1.17.7.1), no gene assigned.
- NADPH + H+ + 1-Hydroxy-2-methyl-2-butenyl 4-diphosphate => H2O + NADP + Isopentenyldiphosphate in the cytosol. isopentenyl-diphosphate:NAD(P)+ oxidoreductase (EC 1.17.1.2), no gene assigned.
- NADH + H+ + 1-Hydroxy-2-methyl-2-butenyl 4-diphosphate => H2O + NAD + DMAPP in the cytosol. 1-hydroxy-2-methyl-2-(E)-butenyl 4-diphosphate reductase (dmpp) (EC 1.17.1.2), no gene assigned.

Subsystem: Terpenoid backbone biosynthesis